Pathway: Galactose metabolism - Microcystis panniformis
KEGG pathway mpk00052
Organism: Microcystis panniformis (Prokaryotes > Bacteria > Cyanobacteriota > Microcystis)
The steps and any description are KEGG's general ones. This genome's genes are matched to them by orthology.
Class: Metabolism > Carbohydrate metabolism

[Reactions]
* UDP-alpha-D-galactose <=> UDP-glucose. UDP-glucose <=> UDP-alpha-D-galactose (R00291, EC 5.1.3.2). Catalysed by UDP-glucose 4-epimerase: VL20_2148.
* D-Tagatose 6-phosphate <=> D-Tagatose 1,6-bisphosphate. D-Tagatose 6-phosphate + ATP <=> D-Tagatose 1,6-bisphosphate + ADP (R03236, EC 2.7.1.11). Catalysed by ATP-dependent phosphofructokinase / diphosphate-dependent phosphofructokinase: VL20_1568, VL20_5513.
* alpha-D-Glucose <=> alpha-D-Glucose 6-phosphate. ATP + alpha-D-Glucose <=> ADP + alpha-D-Glucose 6-phosphate (R01786, EC 2.7.1.2). Catalysed by glucokinase: VL20_4953; glucokinase: VL20_4074.
* D-Glucose 1-phosphate <=> alpha-D-Glucose 6-phosphate (R00959, EC 5.4.2.2). Catalysed by phosphoglucomutase: VL20_1602.
